Caffeine metabolism - Podospora anserina
KEGG pathway pan00232
Organism: Podospora anserina (Eukaryotes > Fungi > Ascomycetes > Sordariomycetes)
Projected from a reference pathway through KEGG orthologs, so not all of it need apply to this organism.
Class: Metabolism > Biosynthesis of other secondary metabolites

[Reactions]
1-Methylxanthine => 1-Methyluric acid. 1-Methylxanthine + H2O + Oxygen <=> 1-Methyluric acid + Hydrogen peroxide (R07942, EC 1.17.3.2). Catalysed by xanthine dehydrogenase/oxidase: PODANSg6463.
1,3,7-Trimethyluric acid => 3,6,8-Trimethylallantoin. 1,3,7-Trimethyluric acid + Oxygen + 2 H2O <=> 3,6,8-Trimethylallantoin + CO2 + Hydrogen peroxide (R07981, EC 1.7.3.3). Catalysed by urate oxidase: PODANSg5539.
1,7-Dimethylxanthine => 1,7-Dimethyluric acid. 1,7-Dimethylxanthine + Oxygen + H2O <=> 1,7-Dimethyluric acid + Hydrogen peroxide (R07977, EC 1.17.3.2). Catalysed by xanthine dehydrogenase/oxidase: PODANSg6463.
Theobromine => 3,7-Dimethyluric acid. Theobromine + H2O + Oxygen <=> 3,7-Dimethyluric acid + Hydrogen peroxide (R07978, EC 1.17.3.2). Catalysed by xanthine dehydrogenase/oxidase: PODANSg6463.
7-Methylxanthine => 7-Methyluric acid. 7-Methylxanthine + Oxygen + H2O <=> 7-Methyluric acid + Hydrogen peroxide (R07979, EC 1.17.3.2). Catalysed by xanthine dehydrogenase/oxidase: PODANSg6463.
